EMBL GEMs Winogradskyella psychrotolerans RS 3: Folate biosynthesis
Organism: Winogradskyella psychrotolerans RS 3
3 reactions and 2 genes.
The model file names no subsystems; reactions are grouped by the subsystem or pathway that their identifiers have in BiGG, VMH, KEGG or MetaCyc, so a group may be only a fragment of its pathway.

- Dihydroneopterin => Glycolaldehyde + 2 Amino 4 hydroxy 6 hydroxymethyl 7 8 dihydropteridine in the cytosol. Dihydroneopterin aldolase, encoded by WP_020897001.1.
- 4-Aminobenzoate + 2 Amino 4 hydroxy 6 hydroxymethyl 7 8 dihydropteridine => Dihydropteroate + H2O in the cytosol. Dihydropteroate synthase, encoded by WP_020896430.1.
- Chorismate + Ammonium => 4-amino-4-deoxychorismate + H2O in the cytosol. PABB (EC 2.6.1.85), no gene assigned.